Gut microbiome atlas model msp_0122: Glycerolipid metabolism
Organism: unclassified Bacteroides (metagenomic species pangenome msp_0122)
8 reactions.
The model file names no subsystems; reactions are grouped by the subsystem or pathway that their identifiers have in BiGG, VMH, KEGG or MetaCyc, so a group may be only a fragment of its pathway.

1. Glycerol:NAD+ oxidoreductase, EC 1.1.1.1, 1.1.1.2, 1.1.1.21, 1.1.1.72
   NADH + H+ + D-Glyceraldehyde → NAD + Glycerol  (cytosol)

2. ATP:glycerol 3-phosphotransferase, EC 2.7.1.30
   ATP + Glycerol → ADP + Glycerol-3-phosphate  (cytosol)

3. Glycerol-3-phosphate phosphohydrolase, EC 3.1.3.21
   H2O + Glycerol-3-phosphate → Phosphate + H+ + Glycerol  (cytosol)

4. Glycerol:NADP+ oxidoreductase, EC 1.1.1.1, 1.1.1.2, 1.1.1.21, 1.1.1.72
   NADPH + H+ + D-Glyceraldehyde → NADP + Glycerol  (cytosol)

5. ATP:1,2-diacylglycerol 3-phosphotransferase, EC 2.7.1.107
   ATP + 1,2-Diacyl-sn-glycerol → ADP + 1,2-diacyl-sn-glycerol 3-phosphate  (cytosol)

6. 1-acylglycerol-3-phosphate O-acyltransferase, EC 2.3.1.51
   1-Acyl-sn-glycerol 3-phosphate + Acyl-CoA → CoA + 1,2-diacyl-sn-glycerol 3-phosphate  (cytosol)

7. UDPglucose:1,2-diacylglycerol 3-D-glucosyltransferase, EC 2.4.1.157
   UDP-glucose + 1,2-Diacyl-sn-glycerol ⇌ UDP + Glcbeta1->3acyl2Gro  (cytosol)

8. Digalactosyl-diacylglycerol galactohydrolase, EC 3.2.1.22
   H2O + DGDG → Galactose + MGDG  (cytosol)